A KEGG organism pathway
Organism: Gallaecimonas kandeliae (Prokaryotes > Bacteria > Enterobacteria > Gallaecimonas)
Derived from the reference map by orthology, which does not show that the pathway is active here.

Reaction sequence 1:
(1) Acetyl-CoA <=> Acetyl phosphate. Acetyl-CoA + Orthophosphate <=> CoA + Acetyl phosphate (R00230, EC 2.3.1.8). Catalysed by phosphate acetyltransferase: PVT67_05205.
(2) Acetyl phosphate <=> Acetate. ATP + Acetate <=> ADP + Acetyl phosphate (R00315, EC 2.7.2.1). Catalysed by acetate kinase: PVT67_05200.

Further reactions:
L-Glutamate => 2-Oxoglutarate. L-Glutamate + NAD+ + H2O <=> 2-Oxoglutarate + Ammonia + NADH + H+ (R00243, EC 1.4.1.2). Catalysed by glutamate dehydrogenase: PVT67_09095.
Taurine => 5-L-Glutamyl-taurine. (5-L-Glutamyl)-peptide + Taurine <=> Peptide + 5-L-Glutamyl-taurine (R01687, EC 2.3.2.2). Catalysed by gamma-glutamyltranspeptidase / glutathione hydrolase: ggt (PVT67_09655).
L-Alanine <=> Pyruvate. L-Alanine + NAD+ + H2O <=> Pyruvate + Ammonia + NADH + H+ (R00396, EC 1.4.1.1). Catalysed by alanine dehydrogenase: ald (PVT67_08460).

This pathway is Taurine and hypotaurine metabolism - Gallaecimonas kandeliae.
KEGG pathway gkn00430
Class: Metabolism > Metabolism of other amino acids

Modules complete in this genome:
Phosphate acetyltransferase-acetate kinase pathway, acetyl-CoA => acetate (M00579)
